Organism: Moheibacter sediminis. Proteins placed by automatic annotation (unreviewed entries).

Member: glycine hydroxymethyltransferase (EC 2.1.2.1). Genes: glyA (SAMN06296427_10624, A0A1W2BBH2)
  (6R)-5,10-methylene-5,6,7,8-tetrahydrofolate + glycine + H2O = (6S)-5,6,7,8-tetrahydrofolate + L-serine [RHEA:15481]
Member: methylenetetrahydrofolate reductase (NADH) (EC 1.5.1.54); methylenetetrahydrofolate reductase [NAD(P)H] (EC 1.5.1.20). Genes: SAMN06296427_105247 (A0A1W2B4Z5)
  (6S)-5-methyl-5,6,7,8-tetrahydrofolate + NAD(+) = (6R)-5,10-methylene-5,6,7,8-tetrahydrofolate + NADH + H(+) [RHEA:19821]
Member: methylenetetrahydrofolate dehydrogenase (NADP(+)) (EC 1.5.1.5); methenyltetrahydrofolate cyclohydrolase (EC 3.5.4.9). Genes: folD (SAMN06296427_106159, A0A1W2BGE3)
  (6R)-5,10-methylene-5,6,7,8-tetrahydrofolate + NADP(+) = (6R)-5,10-methenyltetrahydrofolate + NADPH [RHEA:22812]
  (6R)-5,10-methenyltetrahydrofolate + H2O = (6R)-10-formyltetrahydrofolate + H(+) [RHEA:23700]

Pathway: tetrahydrofolate interconversion (one-carbon metabolism) in Moheibacter sediminis.
